Cysteine Metabolism in Bifidobacterium cuniculi LMG 10738
Subsystem of EMBL GEMs Bifidobacterium cuniculi LMG 10738, a genome-scale metabolic model of Bifidobacterium cuniculi LMG 10738. It holds 8 reactions and 8 genes.
The model file names no subsystems; reactions are grouped by the subsystem or pathway that their identifiers have in BiGG, VMH, KEGG or MetaCyc, so a group may be only a fragment of its pathway.

1. Alanyl aminopeptidase (cys-gly), EC 3.4.13.18
   Cys-Gly + H2O -> L-Cysteine + Glycine  (cytosol)
   Genes: WP_033517286.1

2. Cysteine Desulfhydrase, EC 4.4.1.8
   L-Cysteine + H2O -> Hydrogen sulfide + Ammonium + Pyruvate  (cytosol)
   Genes: WP_033516347.1

3. Cysteine synthase, EC 2.5.1.65
   O-Acetyl-L-serine + Hydrogen sulfide -> Acetate + L-Cysteine + H+  (cytosol)
   Genes: WP_033515043.1 or WP_033517958.1

4. Cysteine transaminase, EC 2.6.1.3
   2-Oxoglutarate + L-Cysteine <-> L-Glutamate + Mercaptopyruvate  (cytosol)
   Genes: WP_051920672.1

5. 3',5'-bisphosphate nucleotidase, EC 3.1.3.7
   H2O + Adenosine 3',5'-bisphosphate -> AMP + Phosphate  (cytosol)

6. Sulfate adenyltransferase, EC 2.7.7.4
   ATP + GTP + H2O + Sulfate -> Adenosine 5'-phosphosulfate + GDP + Phosphate + Diphosphate  (cytosol)
   Genes: WP_033515841.1

7. Adenylyl-sulfate kinase, EC 2.7.1.25
   Adenosine 5'-phosphosulfate + ATP -> ADP + H+ + 3'-Phosphoadenylyl sulfate  (cytosol)
   Genes: WP_033517059.1

8. Serine O-acetyltransferase, EC 2.3.1.30
   Acetyl-CoA + L-Serine <-> O-Acetyl-L-serine + CoA  (cytosol)
   Genes: WP_051920645.1

Genes: WP_033517059.1, WP_033517286.1, WP_033516347.1, WP_033515043.1, WP_033517958.1, WP_051920672.1, WP_033515841.1, WP_051920645.1